Clspn
Organism: Rattus norvegicus (translated from human by orthology)
Modification: phosphorylation
Evidence: text mining, prediction, high-throughput screens or automatic expansion of pathway diagrams; not curated as such by hand; the effect may be indirect

Proteins and sites reported downstream:
- Chek1: Ser317 [REACH; PMID 18662541, 20023404]